A KEGG organism pathway
Organism: Bombus affinis (rusty patched bumble bee) (Eukaryotes > Animals > Insects > Hymenoptera)
Derived from the reference map by orthology, which does not show that the pathway is active here.

## Genes
  126914039: X-ray repair cross-complementing protein 6-like [K10884]
  126926221: X-ray repair cross-complementing protein 5-like isoform X1 [K10885]
  126914644: DNA-dependent protein kinase catalytic subunit-like isoform X1 [K06642; EC 2.7.11.1]
  126922088: DNA ligase 4-like isoform X1 [K10777; EC 6.5.1.1]
  126920543: DNA repair protein XRCC4-like isoform X1 [K10886]
  126917945: non-homologous end-joining factor 1-like isoform X1 [K10980]
  rad50 (126920627): DNA repair protein RAD50 [K10866; EC 3.6.-.-]
  mre11 (126914581): double-strand break repair protein MRE11 [K10865]
  Fen1 (126925009): flap endonuclease 1 isoform X1 [K04799; EC 3.1.-.-]

Name of this pathway: Non-homologous end-joining - Bombus affinis (rusty patched bumble bee)
KEGG pathway baff03450
Class: Genetic Information Processing > Replication and repair
